CLCF1
Organism: Canis lupus familiaris

Receptors in cell-cell communication lists:
CNTFR (Ciliary neurotrophic factor receptor subunit alpha): listed by ConnectomeDB2025; inferred from the human pair; PMID 11285233, 11294841
IL6ST: listed by ConnectomeDB2025; inferred from the human pair; PMID 10966616, 11285233
LIFR (Leukemia inhibitory factor receptor): listed by ConnectomeDB2025; inferred from the human pair; PMID 10966616, 11285233
SORL1: listed by ConnectomeDB2025; inferred from the human pair; PMID 26858303